AGORA2 Flaviflexus massiliensis SIT4: Heme synthesis
Organism: Flaviflexus massiliensis SIT4
8 reactions and 7 genes.

1. Ferrochelatase, Cytosol
   Fe2+ + Protoporphyrin → 2 H+ + Protoheme  (cytosol)
   Genes: BN1241_RS05540

2. Heme O synthase, EC 2.5.1.-
   Farnesyl diphosphate + H2O + Protoheme → Heme O + Diphosphate  (cytosol)
   Genes: BN1241_RS11775

3. glutamate-1-semialdehyde aminotransferase, EC 5.4.3.8
   L-Glutamate 1-semialdehyde ⇌ 5-Amino-4-oxopentanoate  (cytosol)
   Genes: BN1241_RS05580

4. Porphobilinogen Synthase, EC 4.2.1.24
   2 5-Amino-4-oxopentanoate → 2 H2O + H+ + Porphobilinogen  (cytosol)
   Genes: BN1241_RS05575

5. Hydroxymethylbilane Synthase, EC 2.5.1.61, 4.3.1.8
   H2O + 4 Porphobilinogen → Hydroxymethylbilane + 4 Ammonium  (cytosol)
   Genes: BN1241_RS05565

6. Uroporphyrinogen Decarboxylase (Uroporphyrinogen Iii), EC 4.1.1.37
   4 H+ + Uroporphyrinogen III → 4 CO2 + Coproporphyrinogen III  (cytosol)
   Genes: BN1241_RS05550

7. Coproporphyrinogen Oxidase (O2 Required), EC 1.3.3.3
   Coproporphyrinogen III + 2 H+ + O2 → 2 CO2 + 2 H2O + Protoporphyrinogen IX  (cytosol)
   Genes: BN1241_RS03450

8. uroporphyrinogen decarboxylase (uroporphyrinogen I), EC 4.1.1.37
   UroporphyrinogenI + 4 H+ → 4 CO2 + Coproporphyrinogen I  (cytosol)
   Genes: BN1241_RS05550

Genes: BN1241_RS03450, BN1241_RS05540, BN1241_RS05580, BN1241_RS11775, BN1241_RS05565, BN1241_RS05575, BN1241_RS05550